Glycerolipid metabolism in Mycobacterium goodii X7B
Subsystem of EMBL GEMs Mycobacterium goodii X7B, a genome-scale metabolic model of Mycobacterium goodii X7B. It holds 3 reactions and 7 genes.
The model file names no subsystems; reactions are grouped by the subsystem or pathway that their identifiers have in BiGG, VMH, KEGG or MetaCyc, so a group may be only a fragment of its pathway.

reaction | equation | compartment | EC | gene rule | PMID
ALCD19y: Alcohol dehydrogenase  glycerol  NADP | D-Glyceraldehyde + H+ + NADPH → Glycerol + NADP+ | cytosol | 1.1.1.72 | WP_049748275.1 or WP_049748764.1 | -
DHAK: Dihydroxyacetone kinase | ATP + Dihydroxyacetone → ADP + Dihydroxyacetone phosphate + H+ | cytosol | 2.7.1.29 | WP_049743903.1 or WP_049744359.1 or WP_049746957.1 | -
GLYALDDr: D-Glyceraldehyde dehydrogenase | D-Glyceraldehyde + H2O + NAD+ → (R)-Glycerate + 2 H+ + NADH | cytosol | 1.2.1.3 | WP_049744974.1 or WP_049749171.1 | -